Vesicle trafficking > endocytic trafficking > Retromer-mediated protein recycling > BLOC-1 regulatory complex > component BLOS1
Quercus lobata, MapMan bin assignment (PLAZA 5.0)

Identifier: 22.4.2.4.1
Parent bin: Vesicle trafficking > endocytic trafficking > Retromer-mediated protein recycling > BLOC-1 regulatory complex

Genes assigned to this bin (1):
- BLOS1 (GCN5L1 family protein)
